Lysine biosynthesis in Pollutimonas thiosulfatoxidans YE3

Genome GCF_004022565.1 (Betaproteobacteria); 10 of 12 orthologous groups present.

- MetL1, Aspartate kinase (COG0527; EC 2.7.2.4): CKA81_RS08520 (WP_128354930.1, 422 aa)
  L-aspartate + ATP = 4-phospho-L-aspartate + ADP
- Asd, Aspartate-semialdehyde dehydrogenase (COG0136; EC 1.2.1.11): CKA81_RS05065 (WP_128354320.1, 376 aa)
  L-aspartate 4-semialdehyde + phosphate + NADP(+) = 4-phospho-L-aspartate + NADPH + H(+)
- DapA, 4-hydroxy-tetrahydrodipicolinate synthase (COG0329; EC 4.3.3.7): CKA81_RS09040 (WP_128354963.1, 301 aa)
  L-aspartate 4-semialdehyde + pyruvate = (2S,4S)-4-hydroxy-2,3,4,5-tetrahydrodipicolinate + H2O + H(+)
- DapB, 4-hydroxy-tetrahydrodipicolinate reductase (COG0289; EC 1.17.1.8): CKA81_RS01475 (WP_128353710.1, 262 aa)
  (1) (S)-2,3,4,5-tetrahydrodipicolinate + NAD(+) + H2O = (2S,4S)-4-hydroxy-2,3,4,5-tetrahydrodipicolinate + NADH + H(+). (2) (S)-2,3,4,5-tetrahydrodipicolinate + NADP(+) + H2O = (2S,4S)-4-hydroxy-2,3,4,5-tetrahydrodipicolinate + NADPH + H(+)
- DapD, Tetrahydrodipicolinate N-succinyltransferase (COG2171; EC 2.3.1.117): CKA81_RS03935 (WP_128354140.1, 273 aa)
  (S)-2,3,4,5-tetrahydrodipicolinate + succinyl-CoA + H2O = (S)-2-succinylamino-6-oxoheptanedioate + CoA
- AbgB, N-acetyldiaminopimelate deacetylase (COG1473; EC 3.5.1.47): CKA81_RS09640 (WP_128355069.1, 400 aa), CKA81_RS09760 (WP_128355092.1, 399 aa)
  N-acetyl-(2S,6S)-2,6-diaminopimelate + H2O = (2S,6S)-2,6-diaminopimelate + acetate
- DapF, Diaminopimelate epimerase (COG0253; EC 5.1.1.7): CKA81_RS12295 (WP_128355520.1, 297 aa)
  (2S,6S)-2,6-diaminopimelate = meso-2,6-diaminopimelate
- LysA, Diaminopimelate decarboxylase (COG0019; EC 4.1.1.20): CKA81_RS14760 (WP_128355969.1, 423 aa)
  meso-2,6-diaminopimelate + H(+) = L-lysine + CO2
- ARO8, 2-aminoadipate aminotransferase (COG1167; EC 2.6.1.39): CKA81_RS00445 (WP_128353528.1, 476 aa), CKA81_RS14275 (WP_128355888.1, 486 aa), CKA81_RS14855 (WP_128355987.1, 398 aa), CKA81_RS15470 (WP_128356096.1, 478 aa)
  L-2-aminoadipate + 2-oxoglutarate = 2-oxoadipate + L-glutamate
- LysX, LysW-2-aminoadipate ligase (COG0189; EC 6.3.2.43): CKA81_RS05125 (WP_128354329.1, 319 aa)
  [amino-group carrier protein]-C-terminal-L-glutamate + L-2-aminoadipate + ATP = [amino-group carrier protein]-C-terminal-N-(1,4-dicarboxybutan-1-yl)-L-glutamine + ADP + phosphate + H(+)
Not found in this genome: Lys2b (COG3320), Saccharopine reductase (COG1748)
